MapMan bin: Lipid metabolism > glycerolipid biosynthesis > phosphatidylethanolamine > mitochondrial phosphatidylserine decarboxylation pathway > membrane juxtaposition-dependent route
Species: Solanum tuberosum
Database: MapMan bin assignment (PLAZA 5.0)
Identifier: 5.2.4.3.2
Parent bin: Lipid metabolism > glycerolipid biosynthesis > phosphatidylethanolamine > mitochondrial phosphatidylserine decarboxylation pathway
Child terms with annotated genes: Lipid metabolism > glycerolipid biosynthesis > phosphatidylethanolamine > mitochondrial phosphatidylserine decarboxylation pathway > membrane juxtaposition-dependent route > MICOS complex (2)

Lipid metabolism > glycerolipid biosynthesis > phosphatidylethanolamine > mitochondrial phosphatidylserine decarboxylation pathway > membrane juxtaposition-dependent route > MICOS complex (2):
LOC102579678, PGSC0003DMG403022702
